A KEGG organism pathway
Organism: Singulisphaera photorubra (Prokaryotes > Bacteria > Planctomycetota > Singulisphaera)
Projected from a reference pathway through KEGG orthologs, so not all of it need apply to this organism.
Only part of this genome's gene assignments is listed here.

## Reactions
  L-Tyrosine <=> 3-(4-Hydroxyphenyl)pyruvate. L-Tyrosine + 2-Oxoglutarate <=> 3-(4-Hydroxyphenyl)pyruvate + L-Glutamate (R00734, EC 2.6.1.9). Catalysed by histidinol-phosphate aminotransferase: hisC (V5E97_39535).
  Succinate semialdehyde => Succinate. Succinate semialdehyde + NAD+ + H2O <=> Succinate + NADH + H+ (R00713, EC 1.2.1.16). Catalysed by succinate-semialdehyde dehydrogenase / glutarate-semialdehyde dehydrogenase: V5E97_35920.
  Succinate semialdehyde => Succinate. Succinate semialdehyde + NADP+ + H2O <=> Succinate + NADPH + H+ (R00714, EC 1.2.1.16, 1.2.1.79). Catalysed by succinate-semialdehyde dehydrogenase / glutarate-semialdehyde dehydrogenase: V5E97_35920.

This pathway is Tyrosine metabolism - Singulisphaera photorubra.
KEGG pathway sing00350
Class: Metabolism > Amino acid metabolism
